Organism: Neisseria animaloris. Proteins placed by automatic annotation (unreviewed entries).

Sub-pathway: (R)-pantoate from 3-methyl-2-oxobutanoate
Step 1 of 2: 3-methyl-2-oxobutanoate hydroxymethyltransferase (EC 2.1.2.11). Genes: panB (NCTC12227_00591, A0A3S4YGT5)
  (6R)-5,10-methylene-5,6,7,8-tetrahydrofolate + 3-methyl-2-oxobutanoate + H2O = 2-dehydropantoate + (6S)-5,6,7,8-tetrahydrofolate [RHEA:11824]

Sub-pathway: beta-alanine from L-aspartate
Step 1 of 1: aspartate 1-decarboxylase (EC 4.1.1.11). Genes: panD (NCTC12227_00815, A0A1X3CLX7)
  L-aspartate + H(+) = beta-alanine + CO2 [RHEA:19497]

Sub-pathway: (R)-pantothenate from (R)-pantoate and beta-alanine
Step 1 of 1: pantoate--beta-alanine ligase (AMP-forming) (EC 6.3.2.1). Genes: panC (NCTC12227_00590, A0A3S4ZBH6)
  (R)-pantoate + beta-alanine + ATP = (R)-pantothenate + AMP + diphosphate + H(+) [RHEA:10912]

Pathway: (R)-pantothenate biosynthesis (cofactor biosynthesis) in Neisseria animaloris.
